Pyruvate fermentation to lactate in Clostridium taeniosporum

Class: Fermentation. Proteins placed by automatic annotation (unreviewed entries).

Sub-pathway: (S)-lactate from pyruvate
Step 1 of 1: L-lactate dehydrogenase (EC 1.1.1.27). Genes: ldh (BGI42_10175, A0A1D7XL50)
  (S)-lactate + NAD(+) = pyruvate + NADH + H(+) [RHEA:23444]
